One subsystem of AGORA2 Slackia faecicanis DSM 17537, a genome-scale metabolic model of Slackia faecicanis DSM 17537, version 2.01: 6 reactions and 9 genes.

1. Alanine Racemase, EC 5.1.1.1
   L-alanine <=> D-alanine  (cytosol)
   Genes: Slackia_faecicanis_DSM_17537__.RAST.CDS.749

2. D-alanine--D-alanine ligase (EC 6.3.2.4)
   2 D-alanine + ATP => ADP + D-Alanyl-D-alanine + proton + hydrogenphosphate  (cytosol)

3. Argininosuccinate Synthase, EC 6.3.4.5
   L-aspartate + ATP + L-citrulline => AMP + N(omega)-(L-Arginino)succinate + proton + Diphosphate  (cytosol)
   Genes: Slackia_faecicanis_DSM_17537__.RAST.CDS.1579

4. Argininosuccinate Lyase, EC 4.3.2.1
   N(omega)-(L-Arginino)succinate <=> L-arginine + Fumarate  (cytosol)
   Genes: Slackia_faecicanis_DSM_17537__.RAST.CDS.1578

5. Asparagine Synthase (Glutamine-Hydrolysing), EC 6.3.5.4
   L-aspartate + ATP + L-glutamine + Water => AMP + L-asparagine + L-glutamate + proton + Diphosphate  (cytosol)
   Genes: Slackia_faecicanis_DSM_17537__.RAST.CDS.1410

6. Aspartate Transaminase, EC 2.6.1.1
   2-Oxoglutarate + L-aspartate <=> L-glutamate + Oxaloacetate  (cytosol)
   Genes: Slackia_faecicanis_DSM_17537__.RAST.CDS.1772 or Slackia_faecicanis_DSM_17537__.RAST.CDS.1098 or Slackia_faecicanis_DSM_17537__.RAST.CDS.1314 or Slackia_faecicanis_DSM_17537__.RAST.CDS.1612 or Slackia_faecicanis_DSM_17537__.RAST.CDS.1602

Subsystem: Alanine and aspartate metabolism